Pathway: Biosynthesis of various plant secondary metabolites - Streptomyces okerensis
KEGG pathway soke00999
Organism: Streptomyces okerensis (Prokaryotes > Bacteria > Actinomycetota > Streptomyces)
Genes are placed on KEGG's reference pathway by orthology. The organism may not use every step.
Only part of this genome's gene assignments is listed here.
Class: Metabolism > Biosynthesis of other secondary metabolites

## Reactions
- L-Methionine => S-Adenosyl-L-methionine. Orthophosphate + Diphosphate + S-Adenosyl-L-methionine <=> ATP + L-Methionine + H2O (R00177, EC 2.5.1.6). Catalysed by S-adenosylmethionine synthetase: metK (ACE1N8_05830), metK (ACE1N8_11255).
